Protein modification > lipidation > glycophosphatidylinositol (GPI) anchor addition > GPI pre-assembly > phosphoethanolamine transferase-I (PIG-N)
Lonicera japonica, MapMan bin assignment (PLAZA 5.0)

Identifier: 18.3.4.1.6
Parent bin: Protein modification > lipidation > glycophosphatidylinositol (GPI) anchor addition > GPI pre-assembly

Genes assigned to this bin (1):
- Lju41A31T33
